DNA Damage/Telomere Stress Induced Senescence

Organism: Drosophila melanogaster
Source: Reactome R-DME-2559586

Inferred computationally, by protein orthology, from the curated human pathway; names of forms and residue numbers follow that pathway's proteins.

Parent pathway: Cellular Senescence

PMID: 10669743, 15790808, 9357549, 9843217, 9733515, 2392154, 10037601, 9733514, 19528227, 8242752, 8242751, 15574587, 17694070, 16166375, 2342578

Steps, following the curated links (steps without a link are placed after those that make their inputs):

Reaction 1: MRN complex binds DNA double strand breaks
Equation: DNA double-strand break ends + MRN -> DNA DSBs:MRN
Takes place in: nucleoplasm
Where:
  MRN = complex of nbs, RAD50, mre11
  DNA DSBs:MRN = complex of DNA double-strand break ends, MRN
PMID: 15790808, 15458641, 15369670
Follows, from another pathway: Association of RAD50:MRE11A complex with NBN (NBS1) via MRE11A interaction (in Sensing of DNA Double Strand Breaks)
Leads to: step 2
Leads on, in another pathway, to: HDR through MMEJ (alt-NHEJ)

Reaction 2: MRN complex bound to DNA ends recruits ATM
Equation: ATM dimer:KAT5 + DNA DSBs:MRN -> DNA DSBs:MRN:ATM dimer:KAT5
Takes place in: nucleoplasm
Where:
  ATM dimer:KAT5 = complex of dimeric ATM kinase, KAT5 (Tip60)
  dimeric ATM kinase = complex of 2 tefu
  DNA DSBs:MRN:ATM dimer:KAT5 = complex of dimeric ATM kinase, DNA DSBs:MRN, KAT5 (Tip60)
PMID: 15790808, 17694070, 16141325
Leads to: step 3

Reaction 3: KAT5 acetylates ATM at DNA DSBs
Equation: DNA DSBs:MRN:ATM dimer:KAT5 + 2 Ac-CoA -> 2 CoA + DNA DSBs:MRN:Ac-K3016-ATM dimer:KAT5
Takes place in: nucleoplasm
Enzyme or catalyst: DNA DSBs:MRN:ATM dimer:KAT5, acetyltransferase activity (active unit: KAT5 (Tip60)) (EC 2.3.1)
Where:
  Ac-CoA = acetyl-CoA(4-)
  CoA = coenzyme A(4-)
  DNA DSBs:MRN:Ac-K3016-ATM dimer:KAT5 = complex of DNA DSBs:MRN, KAT5 (Tip60), Ac-K3016-ATM dimer
  Ac-K3016-ATM dimer = complex of 2 Ac-K3016-ATM (tefu)
  Ac-K3016-ATM (tefu): with N6-acetyl-L-lysine at 3016
PMID: 17923702, 19783983, 18438399, 16141325
Leads to: step 4

Reaction 4: MRN activates ATM
Equation: DNA DSBs:MRN:Ac-K3016-ATM dimer:KAT5 + 2 ATP -> 2 ADP + phospho-tefu + DNA DSBs:MRN:p-S1981,Ac-K3016-ATM:KAT5
Takes place in: nucleoplasm
Enzyme or catalyst: DNA DSBs:MRN:Ac-K3016-ATM dimer:KAT5, protein serine/threonine kinase activity (active unit: Ac-K3016-ATM dimer) (EC 2.7.11.-)
Where:
  phospho-tefu: with O-phospho-L-serine at 1981, N6-acetyl-L-lysine at 3016
  DNA DSBs:MRN:p-S1981,Ac-K3016-ATM:KAT5 = complex of DNA DSBs:MRN, KAT5 (Tip60), phospho-tefu
PMID: 15790808, 12556884, 15064416, 14532133, 25240135, 17923702, 16858402, 11454856, 15510216
Leads to: step 9
Leads on, in another pathway, to: ATM phosphorylates ZNF420 (in TP53 Regulates Transcription of Genes Involved in Cytochrome C Release); Activated ATM phosphorylates ABL1 (in Recruitment and ATM-mediated phosphorylation of repair and signaling proteins at DNA double strand breaks); Recruitment and ATM-mediated phosphorylation of repair and signaling proteins at DNA double strand breaks; ATM phosphorylates NBN (in Recruitment and ATM-mediated phosphorylation of repair and signaling proteins at DNA double strand breaks); ATM phosphorylates PIDD1 (in TP53 Regulates Transcription of Caspase Activators and Caspases); ATM phosphorylates DYRK2 (in Regulation of TP53 Activity through Phosphorylation)

Reaction 5: MRN complex binds shortened telomeres
Equation: Shortened telomere + MRN -> Shortened telomere:MRN
Takes place in: nucleoplasm
Where:
  Shortened telomere:MRN = complex of Shortened telomere, MRN
PMID: 17694070
Leads to: step 6

Reaction 6: MRN complex bound to shortened telomeres recruits ATM
Equation: ATM dimer:KAT5 + Shortened telomere:MRN -> Shortened telomere:MRN:ATM dimer:KAT5
Takes place in: nucleoplasm
Where:
  Shortened telomere:MRN:ATM dimer:KAT5 = complex of ATM dimer:KAT5, Shortened telomere:MRN
PMID: 15790808, 17694070, 10037601
Leads to: step 7

Reaction 7: KAT5 acetylates ATM at shortened telomeres
Equation: Shortened telomere:MRN:ATM dimer:KAT5 + 2 Ac-CoA -> Shortened telomere:MRN:Ac-K3016-ATM dimer:KAT5 + 2 CoA
Takes place in: nucleoplasm
Enzyme or catalyst: Shortened telomere:MRN:ATM dimer:KAT5, acetyltransferase activity (active unit: KAT5 (Tip60)) (EC 2.3.1)
Where:
  Shortened telomere:MRN:Ac-K3016-ATM dimer:KAT5 = complex of KAT5 (Tip60), Shortened telomere:MRN, Ac-K3016-ATM dimer
PMID: 12393752, 17923702, 19783983, 18438399, 16141325
Leads to: step 8

Reaction 8: MRN bound to shortened telomeres activates ATM
Equation: Shortened telomere:MRN:Ac-K3016-ATM dimer:KAT5 + 2 ATP -> 2 ADP + phospho-tefu + Shortened telomere:MRN:KAT5:p-S1981,Ac-K3016-ATM
Takes place in: nucleoplasm
Enzyme or catalyst: Shortened telomere:MRN:Ac-K3016-ATM dimer:KAT5, protein serine/threonine kinase activity (active unit: Ac-K3016-ATM dimer) (EC 2.7.11.-)
Where:
  Shortened telomere:MRN:KAT5:p-S1981,Ac-K3016-ATM = complex of phospho-tefu, KAT5 (Tip60), Shortened telomere:MRN
PMID: 15790808, 17694070
Leads to: step 9

Reaction 9: ATM phosphorylates TP53 at S15
Equation: TP53 Tetramer + 4 ATP -> 4 ADP + p-S15-TP53 Tetramer
Takes place in: nucleoplasm
Enzyme or catalyst: phospho-tefu, protein serine/threonine kinase activity (EC 2.7.11.-)
Where:
  TP53 Tetramer = complex of 4 TP53
  p-S15-TP53 Tetramer = complex of 4 p-S15-TP53 (p53)
  p-S15-TP53 (p53): with O-phospho-L-serine at 15
PMID: 9843217, 9733515, 9733514
Follows, from another pathway: TP53 forms homotetramers (in Regulation of TP53 Expression)
Leads on, in another pathway, to: CHEK2 phosphorylates TP53 (in Regulation of TP53 Activity through Phosphorylation); CHEK1 phosphorylates TP53 (in Regulation of TP53 Activity through Phosphorylation)

Reaction 10: Inactivation of Cyclin A:Cdk2 complexes by p27/p21
Equation: dap + CCNA:CDK2 -> Cyclin A:Cdk2:p21/p27 complex
Takes place in: nucleoplasm
Enzyme or catalyst: dap, cyclin-dependent protein serine/threonine kinase inhibitor activity
Where:
  CCNA:CDK2 = complex of CDK2, CCNA
  CCNA = any of CycA(1-465)
  Cyclin A:Cdk2:p21/p27 complex = complex of dap, CCNA:CDK2
PMID: 7624798, 8242751, 10323868
Follows, from another pathway: Translocation of p27 to the nucleoplasm (in Cyclin E associated events during G1/S transition); Translocation of Cyclin A:Cdk2 complexes to the nucleus (in Cyclin A:Cdk2-associated events at S phase entry)
Leads on, in another pathway, to: Cyclin E/A:Cdk2-mediated phosphorylation of p27/p21 (in SCF(Skp2)-mediated degradation of p27/p21); CDKN1A (p21) prevents association of Cyclin A:Cdk2 with Cdh1 (in Senescence-Associated Secretory Phenotype (SASP)); Cyclin A:Cdk2 mediated phosphorylation of p27/p21 (in Cyclin A:Cdk2-associated events at S phase entry)

Reaction 11: Inactivation of Cyclin E:Cdk2 complexes by p27/p21
Equation: CCNE:CDK2 + dap -> Cyclin E:CDK2:CDKN1A,CDKN1B
Takes place in: nucleoplasm
Enzyme or catalyst: dap, cyclin-dependent protein serine/threonine kinase inhibitor activity
Where:
  CCNE:CDK2 = complex of Cyclin E, CDK2
  Cyclin E = any of CycE(1-404)
  Cyclin E:CDK2:CDKN1A,CDKN1B = complex of CCNE:CDK2, dap
PMID: 16262255, 8242751, 10323868, 16600864
Follows, from another pathway: Translocation of Cyclin E:Cdk2 complex to the nucleus (in Cyclin E associated events during G1/S transition); Translocation of p27 to the nucleoplasm (in Cyclin E associated events during G1/S transition); Dephosphorylation of Cyclin E:Cdk2 complexes by Cdc25A (in Cyclin E associated events during G1/S transition)
Leads on, in another pathway, to: Cyclin E/A:Cdk2-mediated phosphorylation of p27/p21 (in SCF(Skp2)-mediated degradation of p27/p21)

Genes (10): Cdk2, CycA, CycE, Tip60, dap, mre11, nbs, p53, rad50, tefu